Protein homeostasis > ubiquitin-proteasome system > ubiquitin-fold protein deconjugation > SUMO deconjugation > peptidase (DeSI)
Ceratophyllum demersum, MapMan bin assignment (PLAZA 5.0)

Identifier: 19.2.3.2.5
Parent bin: Protein homeostasis > ubiquitin-proteasome system > ubiquitin-fold protein deconjugation > SUMO deconjugation

Genes assigned to this bin (2):
- CDE01G0537
- CDE02G0060
